A KEGG organism pathway
Organism: Opitutus terrae (Prokaryotes > Bacteria > Verrucomicrobiota > Opitutus)
The steps and any description are KEGG's general ones. This genome's genes are matched to them by orthology.

[Reaction sequence 1]
1) D-Glucose 1-phosphate => dTDP-glucose. dTTP + D-Glucose 1-phosphate <=> Diphosphate + dTDP-glucose (R02328, EC 2.7.7.24). Catalysed by glucose-1-phosphate thymidylyltransferase: Oter_3996.
2) dTDP-glucose => dTDP-4-oxo-6-deoxy-D-glucose. dTDP-glucose <=> dTDP-4-oxo-6-deoxy-D-glucose + H2O (R06513, EC 4.2.1.46). Catalysed by dTDP-glucose 4,6-dehydratase: Oter_3994.
3) dTDP-4-oxo-6-deoxy-D-glucose <=> dTDP-4-dehydro-beta-L-rhamnose (R06514, EC 5.1.3.13). Catalysed by dTDP-4-dehydrorhamnose 3,5-epimerase: Oter_3992.
4) dTDP-4-dehydro-beta-L-rhamnose => dTDP-L-rhamnose. dTDP-L-rhamnose + NADP+ <=> dTDP-4-dehydro-beta-L-rhamnose + NADPH + H+ (R02777, EC 1.1.1.133). Catalysed by dTDP-4-dehydrorhamnose reductase: Oter_3993, Oter_0850.

Name of this pathway: Polyketide sugar unit biosynthesis - Opitutus terrae
KEGG pathway ote00523
Class: Metabolism > Metabolism of terpenoids and polyketides

[Modules complete in this genome]
dTDP-L-Rha biosynthesis, Glc-1P => dTDP-L-Rha (M00793)
